Predicted complex ATP8B2-CLEC2D-DNAJC1-FIBCD1 and others
Organism: Homo sapiens
Complex Portal accession: CPX-17591

Components:
ATP8B2 (Phospholipid-transporting ATPase ID, UniProt P98198)
SLC16A13 (Monocarboxylate transporter 13, UniProt Q7RTY0)
FIBCD1 (Fibrinogen C domain-containing protein 1, UniProt Q8N539)
SLC7A3 (Cationic amino acid transporter 3, UniProt Q8WY07)
DNAJC1 (DnaJ homolog subfamily C member 1, UniProt Q96KC8)
CLEC2D (C-type lectin domain family 2 member D, UniProt Q9UHP7)

hu.MAP: huMAP3_06840.1
Evidence: machine learning method evidence used in automatic assertion (ECO:0008004)